EMBL GEMs Halobacillus salinus Marseille P2480: Methylglyoxal Metabolism
Organism: Halobacillus salinus Marseille P2480
3 reactions and 6 genes.
The model file names no subsystems; reactions are grouped by the subsystem or pathway that their identifiers have in BiGG, VMH, KEGG or MetaCyc, so a group may be only a fragment of its pathway.

reaction | equation | compartment | EC | gene rule | PMID
GLYOX: Hydroxyacylglutathione hydrolase | H2O + (R)-S-Lactoylglutathione => Reduced glutathione + H+ + D-Lactate | cytosol | 3.1.2.6 | WP_079480739.1 or WP_079480880.1 | -
MGSA: Methylglyoxal synthase | Dihydroxyacetone phosphate => Methylglyoxal + Phosphate | cytosol | 4.2.3.3 | WP_079478674.1 or WP_079479977.1 (can also be spontaneous) | -
ALR2: Aldose reductase (methylglyoxal) | H+ + Methylglyoxal + NADPH => Acetol + NADP+ | cytosol | 1.1.1.- | WP_079477270.1 or WP_079477717.1 | -

Genes: WP_079477270.1, WP_079477717.1, WP_079480739.1, WP_079480880.1, WP_079478674.1, WP_079479977.1